Solute transport > carrier-mediated transport > BART superfamily > AEC family
Carpinus fangiana, MapMan bin assignment (PLAZA 5.0)

Identifier: 24.2.5.2
Parent bin: Solute transport > carrier-mediated transport > BART superfamily
Child terms with annotated genes: Solute transport > carrier-mediated transport > BART superfamily > AEC family > auxin efflux transporter (PIN) (7); Solute transport > carrier-mediated transport > BART superfamily > AEC family > auxin transporter (PILS) (8)

Solute transport > carrier-mediated transport > BART superfamily > AEC family > auxin efflux transporter (PIN) (7):
Cfa006261, Cfa006271, Cfa007514, Cfa008612, Cfa018369, Cfa019659, Cfa019991

Solute transport > carrier-mediated transport > BART superfamily > AEC family > auxin transporter (PILS) (8):
Cfa007099 Cfa007117 Cfa007868 Cfa008580 Cfa011005 Cfa014147 Cfa016994 Cfa023284
